Riboflavin metabolism in Penicillium chrysogenum
Subsystem of Penicillium chrysogenum genome-scale model (ModelSEED/ModelSEEDDatabase), a genome-scale metabolic model of Penicillium chrysogenum. It holds 10 reactions.

reaction | equation | compartment | EC | gene rule | PMID
GTP 7,8-8,9-dihydrolase (diphosphate-forming) | GTP → 2,5-diamino-6-hydroxy-4-(5'-phosphoribosylamino)-pyrimidine + diphosphate + formate | cytosol | 3.5.4.25 | - | -
2,5-diamino-6-hydroxy-4-(5-phosphoribosylamino)-pyrimidine 2-aminohydrolase | 2,5-diamino-6-hydroxy-4-(5'-phosphoribosylamino)-pyrimidine + H2O → 5-amino-6-(5-phosphoribosylamino)uracil + NH3 | cytosol | 3.5.4.26 | - | -
5-amino-6-(5-phosphoribitylamino)uracil:NADP+ 1'-oxidoreductase | 5-amino-6-(5-phosphoribosylamino)uracil + NADPH → 5-amino-6-(5'-phosphoribitylamino)uracil + NADP(+) | cytosol | 1.1.1.193 | - | -
phosphoric monoester hydrolase | 5-amino-6-(5'-phosphoribitylamino)uracil + H2O → 5-amino-6-(D-ribitylamino)uracil + phosphate | cytosol | 3.1.3.- | - | -
6,7-dimethyl-8-ribityllumazine synthase | 2-hydroxy-3-oxobutyl phosphate + 5-amino-6-(D-ribitylamino)uracil → 6,7-dimethyl-8-(1-D-ribityl)lumazine + 2 H2O + phosphate | cytosol | 2.5.1.- | - | -
6,7-dimethyl-8-(1-D-ribityl)lumazine:6,7-dimethyl-8-(1-D-ribityl)lumazine 2,3-butanediyltransferase | 2 6,7-dimethyl-8-(1-D-ribityl)lumazine → 5-amino-6-(D-ribitylamino)uracil + riboflavin | cytosol | 2.5.1.9 | - | -
ATP:riboflavin 5'-phosphotransferase | ATP + riboflavin → ADP + FMN | cytosol | 2.7.1.26 | - | -
ATP:FMN adenylyltransferase | ATP + FMN → diphosphate + FAD | cytosol | 2.7.7.2 | - | -
riboflavin-5-phosphate phosphohydrolase (acid optimum) | FMN + H2O → phosphate + riboflavin | cytosol | 3.1.3.2 | - | -
D-ribulose 5-phosphate formate-lyase (L-3,4-dihydroxybutan-2-one-4-phosphate-forming) | D-ribulose 5-phosphate → 2-hydroxy-3-oxobutyl phosphate + formate | cytosol | 4.1.99.12 | - | -